Tyrosine metabolism in Kangiella sediminilitoris KCTC 23892
Subsystem of EMBL GEMs Kangiella sediminilitoris KCTC 23892, a genome-scale metabolic model of Kangiella sediminilitoris KCTC 23892. It holds 5 reactions and 3 genes.
The model file names no subsystems; reactions are grouped by the subsystem or pathway that their identifiers have in BiGG, VMH, KEGG or MetaCyc, so a group may be only a fragment of its pathway.

reaction | equation | compartment | EC | gene rule | PMID
34HPPOR: 4 Hydroxyphenylpyruvateoxygen oxidoreductase | 3-(4-Hydroxyphenyl)pyruvate + O2 → CO2 + Homogentisate | cytosol | 1.13.11.27 | WP_068990561.1 | -
HGNTOR: Homogentisateoxygen 1 2 oxidoreductase  decyclizing | O2 + Homogentisate → H+ + 4 Maleylacetoacetate | cytosol | 1.13.11.5 | WP_068990566.1 | -
MACACI: Maleylacetoacetate isomerase | 4 Maleylacetoacetate → 4 Fumarylacetoacetate | cytosol | 5.2.1.2 | WP_068990571.1 | -
FUMAC: Fumarylacetoacetase | H2O + 4 Fumarylacetoacetate → Acetoacetate + Fumarate + H+ | cytosol | 3.7.1.2 | - | -
5C2O3EDDC: 5 carboxy 2 oxohept 3 enedioate decarboxylation | H+ + 5-Carboxy-2-oxohept-3-enedioate → CO2 + 2-Hydroxyhepta-2-4-dienedioate | cytosol | - | - | -

Genes: WP_068990561.1, WP_068990566.1, WP_068990571.1